oxalate degradation VI

Organism: Zea mays CML333
Source: MaizeGDB_E2P2_CML333 E2P2 pathway table (computationally predicted pathway/genome database)

Reactions in order:
1. coenzyme A + oxalate + ATP => oxalyl-CoA + diphosphate + AMP (EC 6.2.1.8; OXALATE--COA-LIGASE-RXN)
   enzyme: oxalate--CoA ligase, encoded by Zm00026ab437050
2. H+ + oxalyl-CoA => CO2 + formyl-CoA (EC 4.1.1.8; OXALYL-COA-DECARBOXYLASE-RXN)
   enzyme: oxalyl-CoA decarboxylase, encoded by Zm00026ab340210
3. H2O + formyl-CoA => H+ + formate + coenzyme A (EC 3.1.2.10; FORMYL-COA-HYDROLASE-RXN)
   no enzyme is linked to this step in the database
4. formate + NAD+ => CO2 + NADH (EC 1.17.1.9; 1.2.1.2-RXN)
   enzyme: formate dehydrogenase, encoded by Zm00026ab054180, Zm00026ab253130, Zm00026ab384930, Zm00026ab409430

Genes (6): Zm00026ab437050, Zm00026ab340210, Zm00026ab054180, Zm00026ab253130, Zm00026ab384930, Zm00026ab409430

Identifier: PWY-7985
Pathway class: Oxalate Degradation
Evidence in the reference record: computational

Summary (from the reference record of this pathway):
Oxalate is the most oxidized two-carbon compound. It is made in high concentrations by some plants and fungi and can reach high micromolar concentrations in soil. Oxalate is toxic to mammals but is metabolized by many bacteria and plants by various pathways. In high concentrations, it causes death in humans and animals because of its corrosive effects, while smaller amounts can cause various pathological disorders, including hyperoxaluria, calcium oxalate stones, pyridoxine deficiency, and even renal failure. In oxalate-accumulating plants, calcium oxalate crystal accumulation occurs in specialized idioblast cells. The crystals are thought to deter herbivore feeding [PMID 16514014] and may also serve a role in regulating free calcium levels [PMID 15862089]. EC 6.2.1.8, oxalate—CoA ligase, the key enzyme in this pathway, was originally reported from extracts of seeds from peas [PMID 13705596, 16655888] and eventually also from lupin, pumpkin and wheat germ [PMID 4288975]. The AAE3 gene that encodes the enzyme in Arabidopsis thaliana was discovered many years later. Assays with several carboxylic and fatty acids yielded very low activity, indicating that the enzyme is highly specific for oxalate. Two mutant strains were shown to have three-fold higher levels of oxalate compared with the wild type and to have reduced and delayed germination, indicating that the enzyme is required in Arabidopsis for oxalate degradation [PMID 22447686]. Studies of the orthologous enzyme from yeast suggested that the enzyme catalyzes the first step in an oxalate degradation pathway. Since no other oxalate degrading enzymes such as EC 4.1.1.2, oxalate decarboxylase, or EC 1.2.3.4, oxalate oxidase, have been found in yeast, the AAE3-dependent pathway of oxalate degradation may be the sole pathway of degrading oxalate to CO2 in yeast [PMID 24291261].
